Nicotinate and nicotinamide metabolism - Geothrix sp. PMB-07
KEGG pathway gep00760
Organism: Geothrix sp. PMB-07 (Prokaryotes > Bacteria > Acidobacteriota > Geothrix)
Projected from a reference pathway through KEGG orthologs, so not all of it need apply to this organism.
Only part of this genome's gene assignments is listed here.
Class: Metabolism > Metabolism of cofactors and vitamins

[NAD biosynthesis, aspartate => quinolinate => NAD (module M00115, complete in this genome)]
1. L-Aspartate => Iminoaspartate. L-Aspartate + Oxygen <=> Iminoaspartate + Hydrogen peroxide (R00481, EC 1.4.3.16). Catalysed by L-aspartate oxidase: nadB (Q9293_06615).
2. Iminoaspartate => Quinolinate. Quinolinate + 2 H2O + Orthophosphate <=> Iminoaspartate + Glycerone phosphate (R04292, EC 2.5.1.72). Catalysed by quinolinate synthase: nadA (Q9293_17470).
3. Quinolinate => Nicotinate D-ribonucleotide. Nicotinate D-ribonucleotide + Diphosphate + CO2 <=> Quinolinate + 5-Phospho-alpha-D-ribose 1-diphosphate (R03348, EC 2.4.2.19). Catalysed by nicotinate-nucleotide pyrophosphorylase (carboxylating): nadC (Q9293_09895).
4. Nicotinate D-ribonucleotide <=> Deamino-NAD+. ATP + Nicotinate D-ribonucleotide <=> Diphosphate + Deamino-NAD+ (R03005, EC 2.7.7.18). Catalysed by nicotinate-nucleotide adenylyltransferase: nadD (Q9293_17040).
5. Deamino-NAD+ => NAD+. ATP + Deamino-NAD+ + Ammonia <=> AMP + Diphosphate + NAD+ (R00189, EC 6.3.1.5). Catalysed by NAD+ synthase: nadE (Q9293_09745). Alternatively: ATP + Deamino-NAD+ + L-Glutamine + H2O <=> AMP + Diphosphate + NAD+ + L-Glutamate (R00257, EC 6.3.5.1). Catalysed by NAD+ synthase (glutamine-hydrolysing): nadE (Q9293_12145).

[Further reactions]
* Nicotinate D-ribonucleotide => Nicotinate D-ribonucleoside. Nicotinate D-ribonucleotide + H2O <=> Nicotinate D-ribonucleoside + Orthophosphate (R03346, EC 3.1.3.5). Catalysed by 5'-nucleotidase: Q9293_07650, Q9293_10545; 5'/3'-nucleotidase: surE (Q9293_13725).
* Deamino-NAD+ => Nicotinate D-ribonucleotide. Deamino-NAD+ + H2O <=> AMP + Nicotinate D-ribonucleotide (R03004, EC 3.6.1.22, 3.6.1.9). Catalysed by NAD+ diphosphatase: nudC (Q9293_09580); nucleoside triphosphate diphosphatase: mazG (Q9293_06445).
* NAD+ => Nicotinamide D-ribonucleotide. NAD+ + H2O <=> AMP + Nicotinamide D-ribonucleotide (R00103, EC 3.6.1.22, 3.6.1.9). Catalysed by NAD+ diphosphatase: nudC; nucleoside triphosphate diphosphatase: mazG.
* Nicotinamide D-ribonucleotide <=> NAD+. ATP + Nicotinamide D-ribonucleotide <=> Diphosphate + NAD+ (R00137, EC 2.7.7.18). Catalysed by nicotinate-nucleotide adenylyltransferase: nadD.
* NAD+ => Nicotinamide. NAD+ + Histone N6-acetyl-L-lysine + H2O <=> Nicotinamide + Histone-L-lysine + O-Acetyl-ADP-ribose + H+ (R10633, EC 2.3.1.286). Catalysed by NAD-dependent protein deacetylase/lipoamidase: cobB (Q9293_17935).
* NAD+ => Nicotinamide. NAD+ + Protein N6-acetyl-L-lysine + H2O <=> Nicotinamide + Protein lysine + O-Acetyl-ADP-ribose + H+ (R10634, EC 2.3.1.286). Catalysed by NAD-dependent protein deacetylase/lipoamidase: cobB.
* Nicotinamide D-ribonucleotide => Nicotinamide-beta-riboside. Nicotinamide D-ribonucleotide + H2O <=> Nicotinamide-beta-riboside + Orthophosphate (R02323, EC 3.1.3.5). Catalysed by 5'-nucleotidase: Q9293_07650, Q9293_10545; 5'/3'-nucleotidase: surE.

[Modules complete in this genome]
* NAD biosynthesis, aspartate => quinolinate => NAD (M00115)
